# Lipid metabolism > lipid degradation > phospholipase activities > phospholipase A1 activities > phospholipase A1 (PA-PLA1)

Organism: Elaeis guineensis
Source: MapMan bin assignment (PLAZA 5.0)

Genes assigned to this bin (1):
- p5.00_sc00263_p0032

Identifier: 5.7.2.1.2
Parent bin: Lipid metabolism > lipid degradation > phospholipase activities > phospholipase A1 activities
